Metabolic network seed_Seed107806_1 of Buchnera aphidicola subsp. Acyrthosiphon pisum (strain APS) (Acyrthosiphon pisum symbiotic bacterium): one group of reactions.

- porphobilinogen:(4-[2-carboxyethyl]-3-[carboxymethyl]pyrrol-2-yl)methyltransferase (hydrolysing) (rxn00060): 4 porphobilinogen + H2O => hydroxymethylbilane + 4 NH4(+) [cytoplasm]. Genes: peg.562
- Phosphoenolpyruvate:3-phosphoshikimate 5-O-(1-carboxyvinyl)-transferase (rxn02476): 3-phosphoshikimate + phosphoenolpyruvate <=> 5-O-(1-carboxyvinyl)-3-phosphoshikimate + phosphate [cytoplasm]. Genes: peg.301
- O-acetyl-L-homoserine:hydrogen sulfide S-(3-amino-3-carboxypropyl)transferase (rxn00952): hydrogen sulfide + O-acetyl-L-homoserine => L-homocysteine + acetate [cytoplasm]
- O3-acetyl-L-serine:thiosulfate 2-amino-2-carboxyethyltransferase (reducing, L-cysteine-forming) (rxn05733): thiosulfate + O-acetyl-L-serine + Thioredoxin <=> acetate + sulfite + trdox + L-cysteine [cytoplasm]. Genes: peg.71
- S-adenosylmethioninamine:putrescine 3-aminopropyltransferase (rxn01406): S-methyl-5'-thioadenosine + spermidine + H(+) <=> S-adenosyl 3-(methylsulfanyl)propylamine + putrescine [cytoplasm]. Genes: peg.208
- (2E,6E)-farnesyl-diphosphate:isopentenyl-diphosphate cistransferase (adding 8 isopentenyl units) (rxn04308): (2Z,6E,10E)-geranylgeranyl diphosphate + 7 isopentenyl diphosphate => 7 diphosphate + di-trans,octa-cis-undecaprenyl diphosphate [cytoplasm]. Genes: peg.233
- Heme O synthase, mitochondrial (rxn08707): diphosphate + Fe(II)-heme o <=> (2E,6E)-farnesyl diphosphate + heme b + 2 H(+) + H2O [cytoplasm]. Genes: peg.447
- Phosphoenolpyruvate:UDP-N-acetyl-D-glucosamine 1-carboxyvinyl-transferase (rxn00461): UDP-N-acetyl-alpha-D-glucosamine + phosphoenolpyruvate <=> UDP-N-acetyl-3-O-(1-carboxyvinyl)-alpha-D-glucosamine + phosphate [cytoplasm]. Genes: peg.371
- phosphoenolpyruvate:D-arabinose-5-phosphate C-(1-carboxyvinyl)transferase (phosphate-hydrolysing, 2-carboxy-2-oxoethyl-forming) (rxn02331): D-arabinose 5-phosphate + phosphoenolpyruvate + H2O => 3-deoxy-alpha-D-manno-2-octulosonate-8-phosphate + phosphate [cytoplasm]
- ATP:L-methionine S-adenosyltransferase (rxn00126): ATP + L-methionine + H2O => diphosphate + S-adenosyl-L-methionine + phosphate [cytoplasm]. Genes: peg.391
- 5-amino-6-(D-ribitylamino)uracil butanedionetransferase (rxn03080): 6,7-dimethyl-8-(1-D-ribityl)lumazine + H(+) + phosphate + 2 H2O <=> 1-deoxy-L-glycero-tetrulose 4-phosphate + 4--1-D-Ribitylamino-5-aminouracil [cytoplasm]. Genes: peg.438
- Geranyl-diphosphate:isopentenyl-diphosphate geranyltrans-transferase (rxn01466): (2E)-geranyl diphosphate + isopentenyl diphosphate => diphosphate + (2E,6E)-farnesyl diphosphate [cytoplasm]. Genes: peg.444
- Farnesyl diphosphate:Isopentenyl diphosphate farnesyl cistransferase (rxn03843): (2E,6E)-farnesyl diphosphate + isopentenyl diphosphate => (2Z,6E,10E)-geranylgeranyl diphosphate + diphosphate [cytoplasm]. Genes: peg.233
- 6,7-Dimethyl-8-(1-D-ribityl)lumazine:6,7-dimethyl-8-(1-D-ribityl)lumazine 2,3-butanediyltransferase (rxn00048): 2 6,7-dimethyl-8-(1-D-ribityl)lumazine + H(+) => 4--1-D-Ribitylamino-5-aminouracil + riboflavin [cytoplasm]. Genes: peg.112
- O3-acetyl-L-serine:hydrogen-sulfide 2-amino-2-carboxyethyltransferase (rxn00649): hydrogen sulfide + O-acetyl-L-serine => acetate + L-cysteine [cytoplasm]. Genes: peg.71
- Phosphoenolpyruvate:D-erythrose-4-phosphate C-(1-carboxyvinyl)transferase (phosphate hydrolysing, 2-carboxy-2-oxoethyl-forming) (rxn01332): D-erythrose 4-phosphate + phosphoenolpyruvate + H2O => 7-phospho-2-dehydro-3-deoxy-D-arabino-heptonate + phosphate [cytoplasm]. Genes: peg.124 or peg.377
- GPPSYN-RXN (rxn01213): dimethylallyl diphosphate + isopentenyl diphosphate => (2E)-geranyl diphosphate + diphosphate [cytoplasm]. Genes: peg.444

Group: Transferases: transferring alkyl or aryl groups, other than methyl groups (EC 2.5)
